One subsystem of EMBL GEMs Streptomyces olivochromogenes DSM 40451, a genome-scale metabolic model of Streptomyces olivochromogenes DSM 40451: 11 reactions and 9 genes.
The model file names no subsystems; reactions are grouped by the subsystem or pathway that their identifiers have in BiGG, VMH, KEGG or MetaCyc, so a group may be only a fragment of its pathway.

1. Acyl Carrier Protein Synthase, EC 3.6.1.-
   CoA + H2O → 2 H+ + Pantetheine 4'-phosphate + Adenosine 3',5'-bisphosphate  (cytosol)
   Genes: WP_067374381.1

2. Futalosine synthase
   Chorismate + H+ + IMP + Phosphoenolpyruvate → CO2 + 2 Phosphate + Pyruvate + Futalosine  (cytosol)
   Genes: WP_067367513.1

3. Futalosine hydrolase, EC 3.2.2.26
   H2O + Futalosine → Hypoxanthine + De-hypoxanthine futalosine  (cytosol)

4. Dehypoxanthinylfutalosine cyclase
   2 S-Adenosyl-L-methionine + 2 Flavodoxin reduced + De-hypoxanthine futalosine → 2 5'-Deoxyadenosine + 2 Flavodoxin semi oxidized + 2 L-Methionine + Cyclic de-hypoxanthine futalosine  (cytosol)
   Genes: WP_067367507.1 or WP_067367542.1

5. 1,4-dihydroxy-6-naphthoate synthase
   Cyclic de-hypoxanthine futalosine → 1,4-Dihydroxy-2-naphthoate + D-Glyceraldehyde  (cytosol)
   Genes: WP_067371850.1

6. Hydroxymethylpyrimidine kinase (CTP)
   4-Amino-5-hydroxymethyl-2-methylpyrimidine + CTP → 4-Amino-2-methyl-5-phosphomethylpyrimidine + CDP + H+  (cytosol)
   Genes: WP_067361108.1

7. Hydroxymethylpyrimidine kinase (UTP)
   4-Amino-5-hydroxymethyl-2-methylpyrimidine + UTP → 4-Amino-2-methyl-5-phosphomethylpyrimidine + H+ + UDP  (cytosol)
   Genes: WP_067361108.1

8. Hydroxymethylpyrimidine kinase (GTP)
   4-Amino-5-hydroxymethyl-2-methylpyrimidine + GTP → 4-Amino-2-methyl-5-phosphomethylpyrimidine + GDP + H+  (cytosol)
   Genes: WP_067361108.1

9. 2C-methyl-D-erythritol 2,4 cyclodiphosphate dehydratase
   2-C-methyl-D-erythritol 2,4-cyclodiphosphate + H+ + Ferredoxin (reduced form 4:2) → 1-hydroxy-2-methyl-2-(E)-butenyl 4-diphosphate + H2O + Ferredoxin (oxidized form 4:2)  (cytosol)
   Genes: WP_067371241.1

10. Phosphopantothenate-cysteine ligase, EC 6.3.2.5
   D-4'-Phosphopantothenate + CTP + L-Cysteine → N-((R)-4-Phosphopantothenoyl)-L-cysteine + CDP + H+ + Phosphate  (cytosol)
   Genes: WP_096240240.1

11. Protoporphyrinogen oxidase (anaerobic, FAD)
   3 FAD + Protoporphyrinogen IX → 3 FADH2 + Protoporphyrin  (cytosol)
   Genes: WP_096239819.1

Subsystem: Vitamins and Cofactor Biosynthesis